Organism: Tieghemostelium lacteum. Proteins placed by automatic annotation (unreviewed entries).

Sub-pathway: AMP from adenosine
Step 1 of 1: adenosine kinase (EC 2.7.1.20). Genes: DLAC_09135 (A0A151Z984)
  adenosine + ATP = AMP + ADP + H(+) [RHEA:20824]

Pathway: AMP biosynthesis via salvage pathway (purine metabolism) in Tieghemostelium lacteum.
